One subsystem of EMBL GEMs Roseovarius atlanticus R12B, a genome-scale metabolic model of Roseovarius atlanticus R12B: 12 reactions and 13 genes.
The model file names no subsystems; reactions are grouped by the subsystem or pathway that their identifiers have in BiGG, VMH, KEGG or MetaCyc, so a group may be only a fragment of its pathway.

reaction | equation | compartment | EC | gene rule | PMID
Formate-tetrahydrofolate ligase | ATP + Formate + 5,6,7,8-Tetrahydrofolate => 10-Formyltetrahydrofolate + ADP + Phosphate | cytosol | 6.3.4.3 | WP_057796981.1 | -
Methenyltetrahydrofolate cyclohydrolase | H2O + 5,10-Methenyltetrahydrofolate <=> 10-Formyltetrahydrofolate + H+ | cytosol | 3.5.4.9 | WP_057796539.1 or WP_057796981.1 | -
Glycolaldehyde dehydrogenase | Glycolaldehyde + H2O + Nicotinamide adenine dinucleotide => Glycolate + 2 H+ + Nicotinamide adenine dinucleotide - reduced | cytosol | 1.2.1.21 | WP_057790378.1 or WP_057796299.1 | -
2-amino-4-hydroxy-6-hydroxymethyldihydropteridine diphosphokinase | ATP + 2 Amino 4 hydroxy 6 hydroxymethyl 7 8 dihydropteridine => AMP + H+ + 2 Amino 4 hydroxy 6 hydroxymethyl 7 8 dihydropteridine diphosphate | cytosol | - | WP_057791124.1 | -
Dihydropteroate synthase | 4-Aminobenzoate + 2 Amino 4 hydroxy 6 hydroxymethyl 7 8 dihydropteridine diphosphate => Dihydropteroate + Diphosphate | cytosol | 2.5.1.15 | WP_057790187.1 or WP_057791124.1 | -
Methylenetetrahydrofolate dehydrogenase (NADP) | 5,10-Methylenetetrahydrofolate + Nicotinamide adenine dinucleotide phosphate <=> 5,10-Methenyltetrahydrofolate + Nicotinamide adenine dinucleotide phosphate - reduced | cytosol | 1.5.1.5 | WP_057796539.1 | -
Tetrahydrofolate aminomethyltransferase | H2O + 5,10-Methenyltetrahydrofolate => 5-Formyltetrahydrofolate + H+ | cytosol | 2.1.2.10 | WP_057796451.1 | -
Aminomethyltransferase | 5-Formyltetrahydrofolate + H+ => H2O + 5,10-Methenyltetrahydrofolate | cytosol | 2.1.2.10 | WP_057790883.1 or WP_057791272.1 or WP_082630733.1 | -
5 formethyltetrahydrofolate cyclo ligase | 5-Formyltetrahydrofolate + ATP => ADP + 5,10-Methenyltetrahydrofolate + Phosphate | cytosol | 6.3.3.2 | WP_057793580.1 | -
Methylenetetrahydrofolate dehydrogenase  NAD | 5,10-Methylenetetrahydrofolate + Nicotinamide adenine dinucleotide => 5,10-Methenyltetrahydrofolate + Nicotinamide adenine dinucleotide - reduced | cytosol | 1.5.1.15 | WP_057790920.1 | -
5,10-methylenetetrahydrofolate reductase (NADH) | 2 H+ + 5,10-Methylenetetrahydrofolate + Nicotinamide adenine dinucleotide - reduced => 5-Methyltetrahydrofolate + Nicotinamide adenine dinucleotide | cytosol | 1.5.1.20 | WP_057794939.1 | -
5,10-methylenetetrahydrofolate reductase (NADH) | H+ + 5,10-Methylenetetrahydrofolate + Nicotinamide adenine dinucleotide - reduced => 5-Methyltetrahydrofolate + Nicotinamide adenine dinucleotide | cytosol | 1.5.1.20 | WP_057794939.1 | -

Genes: WP_057790187.1, WP_057791124.1, WP_057790883.1, WP_057791272.1, WP_082630733.1, WP_057793580.1, WP_057796981.1, WP_057790378.1, WP_057796299.1, WP_057796539.1, WP_057790920.1, WP_057794939.1, WP_057796451.1

Subsystem: Folate Metabolism